A KEGG organism pathway
Organism: Pseudomonas psychrophila (Prokaryotes > Bacteria > other Gammaproteobacteria > Pseudomonas)
Derived from the reference map by orthology, which does not show that the pathway is active here.

## Reactions
Phosphonoacetaldehyde => Acetaldehyde. Phosphonoacetaldehyde + H2O <=> Acetaldehyde + Orthophosphate (R00747, EC 3.11.1.1). Catalysed by phosphonoacetaldehyde hydrolase: G5J76_14860, G5J76_19865.
2-Aminoethylphosphonate => Phosphonoacetaldehyde. 2-Aminoethylphosphonate + Pyruvate <=> Phosphonoacetaldehyde + L-Alanine (R04152, EC 2.6.1.37). Catalysed by 2-aminoethylphosphonate-pyruvate transaminase: G5J76_19860.
N-Monomethyl-2-aminoethylphosphonate => Phosphonoacetaldehyde. N-Monomethyl-2-aminoethylphosphonate + Oxygen + H2O <=> Phosphonoacetaldehyde + Methylamine + Hydrogen peroxide (R13384, EC 1.5.3.27). Catalysed by 2-(methylaminoethyl)phosphonate oxidase: G5J76_04195.
(2-Amino-1-hydroxyethyl)phosphonate => Glycine. (2-Amino-1-hydroxyethyl)phosphonate + Oxygen <=> Glycine + Orthophosphate (R10722, EC 1.13.11.78). Catalysed by 2-amino-1-hydroxyethylphosphonate dioxygenase (glycine-forming): G5J76_04200.
2-Aminoethylphosphonate => Phosphonoacetaldehyde. 2-Aminoethylphosphonate + Oxygen + H2O <=> Phosphonoacetaldehyde + Ammonia + Hydrogen peroxide (R13389, EC 1.5.3.27). Catalysed by 2-(methylaminoethyl)phosphonate oxidase: G5J76_04195.

## Compounds on the reference map, across all species
Pyruvate; Acetate; Glycine; Formate; Phosphoenolpyruvate; Acetaldehyde; D-Ribose 5-phosphate; D-Ribose 1,5-bisphosphate; Methane; 3-Phosphonopyruvate; Phosphonoacetaldehyde; 2-Aminoethylphosphonate; L-Phosphinothricin; 2-Amino-3-phosphonopropanoate; CMP-2-aminoethylphosphonate; CMP-N-trimethyl-2-aminoethylphosphonate; Diacylglyceryl-2-aminoethylphosphonate; Diacylglyceryl-N-trimethyl-2-aminoethylphosphonate; Lipophosphonoglycan; (2-Amino-1-hydroxyethyl)phosphonate; N-Monomethyl-2-aminoethylphosphonate; N-Dimethyl-2-aminoethylphosphonate; Ceramide 2-aminoethylphosphonate; Phosphonoacetate; Ciliatocholate; 1-Carboxyvinyl carboxyphosphonate; 3-(Hydrohydroxyphosphoryl)pyruvate; 2-Hydroxyethylphosphonate; Hydroxymethylphosphonate; Phosphonoformate; Bialaphos; N-Trimethyl-2-aminoethylphosphonate; Rhizocticin B; 2-Oxo-4-phosphonobutanoate; FR 900098; Formylphosphonate; Rhizocticin A; Phosphonoformyl-CMP; 2-Phosphinomethylmalate; Deamino-alpha-keto-demethylphosphinothricin; N-Acetyldemethylphosphinothricin; N-Acetyldemethylphosphinothricin tripeptide; N-Acetylbialaphos; N-Acetylphosphinothricin; Rhizocticin C; Rhizocticin D; Demethylphosphinothricin; Methylphosphonate; alpha-D-Ribose 1-methylphosphonate 5-triphosphate; alpha-D-Ribose 1-methylphosphonate 5-phosphate; alpha-D-Ribose 1,2-cyclic phosphate 5-phosphate; D-Ribose 2,5-bisphosphate; 3-Phosphinomethylmalate; 2-Acetamidoethylphosphonate; N-Ethylacetamide; (R)-2-(Phosphonomethyl)malate; (1R)-(2-Amino-1-hydroxyethyl)phosphonate

Name of this pathway: Phosphonate and phosphinate metabolism - Pseudomonas psychrophila
KEGG pathway ppsh00440
Class: Metabolism > Metabolism of other amino acids

Natural products containing carbon-phosphorous bonds, so-called C-P compounds, are derivatives of phosphonate and phosphinate with substitution of alkyl group for hydrogen of phosphorus-hydrogen bonds. C-P compounds have been found in many organisms, but only protists and bacteria, mostly Actinobacteria, have biosynthetic capacity. A common reaction in the biosynthetic pathway is C-P bond forming reaction from phosphoenolpyruvate (PEP) to phosphonopyruvate (PnPy) catalyzed by PEP phosphomutase. 2-Aminoethylphosphonate (AEP) is the most abundant C-P compound in the natural world. AEP derivatives include phosphonoprotein, phosphonoglycan, and phosphonolipid. Other known C-P compounds are bioactive substances used in medicine (antibiotics) and agriculture (herbicide) such as fosfomycin, FR-33289, rhizocticin, and bialaphos.

## Related pathways
Glycolysis / Gluconeogenesis; Pentose phosphate pathway; Glycine, serine and threonine metabolism
